# Aminobenzoate degradation - Pectobacterium quasiaquaticum
KEGG pathway pqu00627
Organism: Pectobacterium quasiaquaticum (Prokaryotes > Bacteria > Enterobacteria > Pectobacterium)
Projected from a reference pathway through KEGG orthologs, so not all of it need apply to this organism.
Class: Metabolism > Xenobiotics biodegradation and metabolism

Reactions:
Benzoyl phosphate => Benzoate. Benzoyl phosphate + H2O <=> Benzoate + Orthophosphate (R01421, EC 3.6.1.7). Catalysed by acylphosphatase: yccX (IG609_007755).
Phenol => 4-Hydroxybenzoate. 4-Hydroxybenzoate <=> Phenol + CO2 (R01238, EC 4.1.1.61). Catalysed by flavin prenyltransferase: IG609_006440.

Compounds on the reference map, across all species:
Catechol; Anthranilate; Phenol; 4-Hydroxybenzoate; Benzoate; 2,3-Dihydroxybenzoate; 3,4-Dihydroxybenzoate; Benzaldehyde; Aniline; p-Benzoquinone; Benzoyl-CoA; Hydroquinone; 4-Aminobenzoate; 3-Hydroxyanthranilate; 4-Hydroxybenzaldehyde; 4-Hydroxy-3-methoxy-benzaldehyde; 4-Nitrophenol; Crotonoyl-CoA; 1,2,3-Trihydroxybenzene; (S)-3-Hydroxybutanoyl-CoA; Gallate; o-Methoxyphenol; (R)-Mandelate; (S)-Mandelate; 2-Aminophenol; alpha-Oxo-benzeneacetic acid; Phloroglucinol; 2-Maleylacetate; 4-Nitrocatechol; Anthraniloyl-CoA; 4-Hydroxyaniline; Hydroxylaminobenzene; Phenolic phosphate; Benzene-1,2,4-triol; 4-Hydroxybenzoyl-CoA; (S)-4-Hydroxymandelate; 4-Nitrophenyl phosphate; 4-Hydroxyphenylglyoxylate; 2-Pyrone-4,6-dicarboxylate; 2-Aminomuconate semialdehyde; (1E)-4-Oxobut-1-ene-1,2,4-tricarboxylate; 4-Carboxy-2-hydroxymuconate semialdehyde; 2-Amino-5-oxocyclohex-1-enecarbonyl-CoA; 3-O-Methylgallate; Benzoyl phosphate; Vanillyl alcohol; 4-Aminobenzenesulfonate; Terephthalate; Parathion; Aminoparathion; Paraoxon; Diethylthiophosphoric acid; Diethylphosphoric acid; Vanillate; 4-Carboxy-4'-sulfoazobenzene; 4-Sulfocatechol; 3-Sulfomuconate; 4-Sulfolactone; Dihydrophloroglucinol; Nitrobenzene; Nitrosobenzene; 2-Hydroxy-1,4-benzoquinone; (R)-Mandelamide; 1,4-Cyclohexanedione; Benzonitrile; Benzamide; Syringic acid; 3-Nitrophenol; 3-Hydroxyaminophenol; Aminohydroquinone; Phenylboronic acid; o-Nitrobenzoate; o-Hydroxylaminobenzoate; Cyclopropanecarboxylate; Cyclopropanecarboxyl-CoA; 3-Hydroxy-5-oxohexanoate; 3-Hydroxy-5-oxohexanoyl-CoA; Thiobenzamide; Thiobenzamide S-oxide; Thiobenzamide S,S-dioxide; 5-Carboxyvanillic acid; 4-Carboxy-2-hydroxy-6-methoxy-6-oxohexa-2,4-dienoate; 5,5'-Dehydrodivanillate; 2,2',3-Trihydroxy-3'-methoxy-5,5'-dicarboxybiphenyl; 4-[2-(5-Carboxy-2-hydroxy-3-methoxyphenyl)-2-oxoethylidene]-2-hydroxy-2-pentenedioate; 4-Aminocatechol; 4-Nitrobenzoate; 4-Hydroxylaminobenzoate

Related pathways:
Benzoate degradation; Tryptophan metabolism
